Phospholipid metabolism in Biomaibacter acetigenes

Class: Lipid metabolism. Proteins placed by automatic annotation (unreviewed entries).

Member: acyl phosphate:glycerol-3-phosphate acyltransferase (EC 2.3.1.275). Genes: plsY (D2962_06870, A0A3G2R4K7), plsY (D2962_14820, A0A3G2R887)
  an acyl phosphate + sn-glycerol 3-phosphate = a 1-acyl-sn-glycero-3-phosphate + phosphate [RHEA:34075]
Member: phosphate acyltransferase (EC 2.3.1.274). Genes: plsX (D2962_07125, A0A3G2R4Q3)
  a fatty acyl-[ACP] + phosphate = an acyl phosphate + holo-[ACP] [RHEA:42292]
